Organism: Halomonas korlensis. Proteins placed by automatic annotation (unreviewed entries).

Sub-pathway: 5-phospho-alpha-D-ribose 1-diphosphate from D-ribose 5-phosphate (route I)
Step 1 of 1: ribose-phosphate diphosphokinase (EC 2.7.6.1). Genes: prs (SAMN04487955_111135, A0A1I7JPB0)
  D-ribose 5-phosphate + ATP = 5-phospho-alpha-D-ribose 1-diphosphate + AMP + H(+) [RHEA:15609]

Pathway: 5-phospho-alpha-D-ribose 1-diphosphate biosynthesis (metabolic intermediate biosynthesis) in Halomonas korlensis.
